Sphingolipid metabolism in unclassified Alistipes (metagenomic species pangenome msp_0417)
Subsystem of Gut microbiome atlas model msp_0417, a genome-scale metabolic model of unclassified Alistipes (metagenomic species pangenome msp_0417). It holds 6 reactions.
The model file names no subsystems; reactions are grouped by the subsystem or pathway that their identifiers have in BiGG, VMH, KEGG or MetaCyc, so a group may be only a fragment of its pathway.

1. beta-D-Galactosyl-1,4-beta-D-glucosylceramide galactohydrolase (rxn02409), EC 3.2.1.23
   H2O + LacCer → beta D-Galactose + Glucocerebroside  (cytosol)

2. D-Glucosyl-N-acylsphingosine glucohydrolase (rxn01089), EC 3.2.1.45
   H2O + Glucocerebroside → D-Glucose + Ceramide  (cytosol)

3. Acylneuraminyl hydrolase (rxn02821), EC 3.2.1.18
   H2O + GM4 → Neu5Ac + Cerebroside  (cytosol)

4. Sulfatide sulfohydrolase (rxn06798), EC 3.1.6.1, 3.1.6.8
   H2O + Sulfatide → Sulfate + H+ + Cerebroside  (cytosol)

5. beta-D-Galactosyl-1,4-beta-D-glucosylceramide galactohydrolase (rxn11567), EC 3.2.1.23
   H2O + LacCer → Galactose + Glucocerebroside  (cytosol)

6. Digalactosylceramide galactohydrolase (rxn11587), EC 3.2.1.22
   H2O + Digalactosylceramide → Galactose + Cerebroside  (cytosol)